L-arginine degradation via ADI pathway in Bacillus infantis NRRL B-14911

Class: Amino-acid degradation. Proteins placed by automatic annotation (unreviewed entries).

Sub-pathway: carbamoyl phosphate from L-arginine
Step 1 of 2: arginine deiminase (EC 3.5.3.6). Genes: arcA (N288_11620, U5LCE4)
  L-arginine + H2O = L-citrulline + NH4(+) [RHEA:19597]
